A KEGG organism pathway
Organism: Saccharolobus sp. A20 (Prokaryotes > Archaea > Thermoproteota > Saccharolobus)
Derived from the reference map by orthology, which does not show that the pathway is active here.

[Reactions]
  Ammonia => L-Glutamine. ATP + L-Glutamate + Ammonia <=> ADP + Orthophosphate + L-Glutamine (R00253, EC 6.3.1.2). Catalysed by glutamine synthetase: BFU36_04000, BFU36_09525.
  L-Glutamate <=> Ammonia. L-Glutamate + NAD+ + H2O <=> 2-Oxoglutarate + Ammonia + NADH + H+ (R00243, EC 1.4.1.3). Catalysed by glutamate dehydrogenase (NAD(P)+): BFU36_08195.
  L-Glutamate <=> Ammonia. L-Glutamate + NADP+ + H2O <=> 2-Oxoglutarate + Ammonia + NADPH + H+ (R00248, EC 1.4.1.3). Catalysed by glutamate dehydrogenase (NAD(P)+): BFU36_08195.

The pathway described above: Nitrogen metabolism - Saccharolobus sp. A20
KEGG pathway sula00910
Class: Metabolism > Energy metabolism
